L-valine degradation in Phyllostomus discolor

Class: Amino-acid degradation. Proteins placed by automatic annotation (unreviewed entries).

Member: 3-hydroxyisobutyrate dehydrogenase (EC 1.1.1.31). Genes: HIBADH (A0A6J2MVJ7)
  3-hydroxy-2-methylpropanoate + NAD(+) = 2-methyl-3-oxopropanoate + NADH + H(+) [RHEA:17681]
Member: 3-hydroxyisobutyryl-CoA hydrolase (EC 3.1.2.4). Genes: HIBCH (A0A6J2LEU6)
  3-hydroxy-2-methylpropanoyl-CoA + H2O = 3-hydroxy-2-methylpropanoate + CoA + H(+) [RHEA:20888]
